Organism: Mus musculus (translated from human by orthology)
Evidence: text mining, prediction, high-throughput screens or automatic expansion of pathway diagrams; not curated as such by hand

Text-mined or predicted regulation:
Transcription factors without a cited paper, each regulates transcription of [this gene product]: Cebpa, Ctcf, E2f1, Esr1, Foxa1, Gata3, Hnf4a, Stat1, Tfap2c, Tp53 [PAZAR, DoRothEA confidence D]

Target: Lin7a
Identifier: Q8JZS0
Protein name: Protein lin-7 homolog A